Sec pathway in Marixanthomonas SCSIO 43207

Genome GCF_019904255.1 (Bacteroidota); 6 of 9 orthologous groups present.

- SecA, Preprotein translocase subunit SecA (COG0653): INR76_RS00390 (WP_223108634.1, 1119 aa)
- SecE, Preprotein translocase subunit SecE (COG0690): INR76_RS08395 (WP_223107458.1, 62 aa)
- SecY, Preprotein translocase subunit SecY (COG0201): INR76_RS07280 (WP_223107253.1, 449 aa)
- Srp, Signal recognition particle GTPase Srp/Ffh (COG0541): INR76_RS07445 (WP_223107283.1, 442 aa)
- FtsY, Signal recognition particle GTPase FtsY (COG0552): INR76_RS08635 (WP_223107505.1, 317 aa)
- YidC, Membrane protein insertase Oxa1/YidC/SpoIIIJ (COG0706): INR76_RS13525 (WP_223108481.1, 626 aa)
Not found in this genome: SecB (COG1952), SecG (COG1314), Oxa1 (COG1422)
